# Valine, leucine and isoleucine degradation - Engelhardtia mirabilis
KEGG pathway pbap00280
Organism: Engelhardtia mirabilis (Prokaryotes > Bacteria > Planctomycetota > Engelhardtia)
The steps and any description are KEGG's general ones. This genome's genes are matched to them by orthology.
Only part of this genome's gene assignments is listed here.
Class: Metabolism > Amino acid metabolism

Reactions
* L-Leucine <=> 4-Methyl-2-oxopentanoate. L-Leucine + 2-Oxoglutarate <=> 4-Methyl-2-oxopentanoate + L-Glutamate (R01090, EC 2.6.1.42). Catalysed by branched-chain amino acid aminotransferase: ilvE (Pla133_28340), dat (Pla133_31180).
* 4-Methyl-2-oxopentanoate + Thiamin diphosphate => 3-Methyl-1-hydroxybutyl-ThPP. 4-Methyl-2-oxopentanoate + Thiamin diphosphate <=> 3-Methyl-1-hydroxybutyl-ThPP + CO2 (R07601, EC 1.2.4.4). Catalysed by 2-oxoisovalerate dehydrogenase E1 component subunit alpha: Pla133_47120; 2-oxoisovalerate dehydrogenase E1 component: bfmBAB (Pla133_46630).
* 3-Methyl-1-hydroxybutyl-ThPP + Enzyme N6-(lipoyl)lysine <=> [Dihydrolipoyllysine-residue (2-methylpropanoyl)transferase] S-(3-methylbutanoyl)dihydrolipoyllysine + Thiamin diphosphate (R07602, EC 1.2.4.4). Catalysed by 2-oxoisovalerate dehydrogenase E1 component subunit alpha: Pla133_47120; 2-oxoisovalerate dehydrogenase E1 component: bfmBAB.
* Enzyme N6-(dihydrolipoyl)lysine => Enzyme N6-(lipoyl)lysine. Enzyme N6-(dihydrolipoyl)lysine + NAD+ <=> Enzyme N6-(lipoyl)lysine + NADH + H+ (R07618, EC 1.8.1.4). Catalysed by dihydrolipoyl dehydrogenase: lpd (Pla133_12130), lpd3 (Pla133_21870), pdhD (Pla133_47070).
* Propanoyl-CoA => (S)-Methylmalonyl-CoA. ATP + Propanoyl-CoA + HCO3- <=> ADP + Orthophosphate + (S)-Methylmalonyl-CoA (R01859, EC 6.4.1.3). Catalysed by propionyl-CoA carboxylase beta subunit: accD5 (Pla133_40950).
* (R)-Methylmalonyl-CoA <=> Succinyl-CoA (R00833, EC 5.4.99.2). Catalysed by methylmalonyl-CoA mutase: mutB_1 (Pla133_26720), mutA (Pla133_26730).
* L-Leucine <=> 4-Methyl-2-oxopentanoate. L-Leucine + H2O + NAD+ <=> 4-Methyl-2-oxopentanoate + Ammonia + NADH + H+ (R01088, EC 1.4.1.9). Catalysed by leucine dehydrogenase: ldh_1 (Pla133_08250), ldh_2 (Pla133_19950).
* 3-Methyl-2-oxobutanoic acid + Thiamin diphosphate => 2-Methyl-1-hydroxypropyl-ThPP. 3-Methyl-2-oxobutanoic acid + Thiamin diphosphate <=> 2-Methyl-1-hydroxypropyl-ThPP + CO2 (R07599, EC 1.2.4.4). Catalysed by 2-oxoisovalerate dehydrogenase E1 component subunit alpha: Pla133_47120; 2-oxoisovalerate dehydrogenase E1 component: bfmBAB.
* 2-Methyl-1-hydroxypropyl-ThPP + Enzyme N6-(lipoyl)lysine <=> [Dihydrolipoyllysine-residue (2-methylpropanoyl)transferase] S-(2-methylpropanoyl)dihydrolipoyllysine + Thiamin diphosphate (R07600, EC 1.2.4.4). Catalysed by 2-oxoisovalerate dehydrogenase E1 component subunit alpha: Pla133_47120; 2-oxoisovalerate dehydrogenase E1 component: bfmBAB.
* (S)-3-Methyl-2-oxopentanoic acid + Thiamin diphosphate => 2-Methyl-1-hydroxybutyl-ThPP. (S)-3-Methyl-2-oxopentanoic acid + Thiamin diphosphate <=> 2-Methyl-1-hydroxybutyl-ThPP + CO2 (R07603, EC 1.2.4.4). Catalysed by 2-oxoisovalerate dehydrogenase E1 component subunit alpha: Pla133_47120; 2-oxoisovalerate dehydrogenase E1 component: bfmBAB.
* Enzyme N6-(lipoyl)lysine + 2-Methyl-1-hydroxybutyl-ThPP => [Dihydrolipoyllysine-residue (2-methylpropanoyl)transferase] S-(2-methylbutanoyl)dihydrolipoyllysine + Thiamin diphosphate. 2-Methyl-1-hydroxybutyl-ThPP + Enzyme N6-(lipoyl)lysine <=> [Dihydrolipoyllysine-residue (2-methylpropanoyl)transferase] S-(2-methylbutanoyl)dihydrolipoyllysine + Thiamin diphosphate (R07604, EC 1.2.4.4). Catalysed by 2-oxoisovalerate dehydrogenase E1 component subunit alpha: Pla133_47120; 2-oxoisovalerate dehydrogenase E1 component: bfmBAB.
* (S)-2-Methylbutanoyl-CoA => 2-Methylbut-2-enoyl-CoA. (S)-2-Methylbutanoyl-CoA + Acceptor <=> 2-Methylbut-2-enoyl-CoA + Reduced acceptor (R03172, EC 1.3.8.1). Catalysed by butyryl-CoA dehydrogenase: acdA_1 (Pla133_16080), acdA_2 (Pla133_16100).
* 2-Methylbut-2-enoyl-CoA => (2S,3S)-3-Hydroxy-2-methylbutanoyl-CoA. (2S,3S)-3-Hydroxy-2-methylbutanoyl-CoA <=> 2-Methylbut-2-enoyl-CoA + H2O (R04204, EC 4.2.1.17). Catalysed by 3-hydroxyacyl-CoA dehydrogenase / enoyl-CoA hydratase / 3-hydroxybutyryl-CoA epimerase: fadJ (Pla133_40800).
* (2S,3S)-3-Hydroxy-2-methylbutanoyl-CoA <=> 2-Methylacetoacetyl-CoA. (2S,3S)-3-Hydroxy-2-methylbutanoyl-CoA + NAD+ <=> 2-Methylacetoacetyl-CoA + NADH + H+ (R04203, EC 1.1.1.35). Catalysed by 3-hydroxyacyl-CoA dehydrogenase / enoyl-CoA hydratase / 3-hydroxybutyryl-CoA epimerase: fadJ.
* 2-Methylacetoacetyl-CoA => Propanoyl-CoA + Acetyl-CoA. Propanoyl-CoA + Acetyl-CoA <=> CoA + 2-Methylacetoacetyl-CoA (R00927, EC 2.3.1.16). Catalysed by acetyl-CoA acyltransferase: Pla133_40790.
* Acetyl-CoA <=> Acetoacetyl-CoA. 2 Acetyl-CoA <=> CoA + Acetoacetyl-CoA (R00238, EC 2.3.1.16, 2.3.1.9). Catalysed by acetyl-CoA C-acetyltransferase: thlA_1 (Pla133_16060), thlA_2 (Pla133_16250); acetyl-CoA acyltransferase: Pla133_40790.
* 2-Methylpropanoyl-CoA => 2-Methylprop-2-enoyl-CoA. 2-Methylpropanoyl-CoA + Acceptor <=> 2-Methylprop-2-enoyl-CoA + Reduced acceptor (R02661, EC 1.3.8.1). Catalysed by butyryl-CoA dehydrogenase: acdA_1, acdA_2.
* 2-Methylprop-2-enoyl-CoA => (S)-3-Hydroxyisobutyryl-CoA. 2-Methylprop-2-enoyl-CoA + H2O <=> (S)-3-Hydroxyisobutyryl-CoA (R04224, EC 4.2.1.17). Catalysed by 3-hydroxyacyl-CoA dehydrogenase / enoyl-CoA hydratase / 3-hydroxybutyryl-CoA epimerase: fadJ.
* 3-Methylcrotonyl-CoA <=> 3-Hydroxyisovaleryl-CoA. 3-Hydroxyisovaleryl-CoA <=> 3-Methylcrotonyl-CoA + H2O (R04137, EC 4.2.1.17). Catalysed by 3-hydroxyacyl-CoA dehydrogenase / enoyl-CoA hydratase / 3-hydroxybutyryl-CoA epimerase: fadJ.
* L-Valine <=> 3-Methyl-2-oxobutanoic acid. L-Valine + 2-Oxoglutarate <=> 3-Methyl-2-oxobutanoic acid + L-Glutamate (R01214, EC 2.6.1.42). Catalysed by branched-chain amino acid aminotransferase: ilvE, dat.
* L-Valine <=> 3-Methyl-2-oxobutanoic acid. L-Valine + H2O + NAD+ <=> 3-Methyl-2-oxobutanoic acid + Ammonia + NADH + H+ (R01434, EC 1.4.1.9). Catalysed by leucine dehydrogenase: ldh_1, ldh_2.
* L-Isoleucine <=> (S)-3-Methyl-2-oxopentanoic acid. L-Isoleucine + 2-Oxoglutarate <=> (S)-3-Methyl-2-oxopentanoic acid + L-Glutamate (R02199, EC 2.6.1.42). Catalysed by branched-chain amino acid aminotransferase: ilvE, dat.
